MapMan bin: Photosynthesis > photophosphorylation > photosystem II > photosynthetic acclimation > acclimation factor activities
Species: Elaeis guineensis
Database: MapMan bin assignment (PLAZA 5.0)
Identifier: 1.1.1.5.5
Parent bin: Photosynthesis > photophosphorylation > photosystem II > photosynthetic acclimation
Child terms with annotated genes: Photosynthesis > photophosphorylation > photosystem II > photosynthetic acclimation > acclimation factor activities > acclimation factor (MPH2) (1); Photosynthesis > photophosphorylation > photosystem II > photosynthetic acclimation > acclimation factor activities > acclimation factor (APE) (1); Photosynthesis > photophosphorylation > photosystem II > photosynthetic acclimation > acclimation factor activities > light-responsive regulatory protein (SEP) (4)

Photosynthesis > photophosphorylation > photosystem II > photosynthetic acclimation > acclimation factor activities > acclimation factor (MPH2) (1):
- p5.00_sc02126_p0001

Photosynthesis > photophosphorylation > photosystem II > photosynthetic acclimation > acclimation factor activities > acclimation factor (APE) (1):
- p5.00_sc00061_p0026

Photosynthesis > photophosphorylation > photosystem II > photosynthetic acclimation > acclimation factor activities > light-responsive regulatory protein (SEP) (4):
- p5.00_sc00035_p0015
- p5.00_sc00036_p0081
- p5.00_sc00042_p0033
- p5.00_sc00069_p0164
